Organism: Nonomuraea jiangxiensis. Proteins placed by automatic annotation (unreviewed entries).

Other members. Genes: SAMN05421869_12123 (A0A1G9GG86)

Pathway: UDP-alpha-D-xylose biosynthesis (nucleotide-sugar biosynthesis) in Nonomuraea jiangxiensis.
